Dickeya parazeae Ech586
=======================

Carbohydrate-active enzymes of this genome, by CAZy family (locus or protein name [GenBank protein]).
Taxonomy ID: 590409
Lineage: cellular organisms; Bacteria; Pseudomonadati; Pseudomonadota; Gammaproteobacteria; Enterobacterales; Pectobacteriaceae; Dickeya; Dickeya parazeae
Glycoside Hydrolases (GH) in 44 proteins; GlycosylTransferases (GT) in 50 proteins; Polysaccharide Lyases (PL) in 15 proteins; Carbohydrate Esterases (CE) in 5 proteins; Carbohydrate-Binding Modules (CBM) in 7 proteins

GH1
  Dd586_1660 [ACZ76526.1]
  Dd586_3407 [ACZ78240.1]
  Dd586_0376 [ACZ75273.1]
  Dd586_4210 [ACZ79036.1]
GH2
  Dd586_2634 [ACZ77478.1]
GH3
  Dd586_2493 [ACZ77342.1]
  Dd586_1600 [ACZ76466.1]
  Dd586_2443 [ACZ77292.1]
GH5+CBM5
  Dd586_1489 [ACZ76357.1]
GH8
  Dd586_4057 [ACZ78883.1]
GH19
  Dd586_3783 [ACZ78613.1]
GH23
  Dd586_3611 [ACZ78441.1]
  Dd586_0885 [ACZ75771.1]
  Dd586_3093 [ACZ77928.1]
GH23+CBM50+CBM50
  Dd586_3160 [ACZ77995.1]
GH28
  Dd586_3319 [ACZ78152.1]
  Dd586_3904 [ACZ78734.1]
GH30
  Dd586_2011 [ACZ76867.1]
GH31
  Dd586_1606 [ACZ76472.1]
GH32
  Dd586_0343 [ACZ75240.1]
GH33
  Dd586_3498 [ACZ78328.1]
  Dd586_4080 [ACZ78906.1]
GH36
  Dd586_2554 [ACZ77401.1]
GH42
  Dd586_2930 [ACZ77765.1]
GH53
  Dd586_2931 [ACZ77766.1]
GH73
  Dd586_1523 [ACZ76391.1]
  Dd586_1736 [ACZ76599.1]
GH77
  Dd586_3827 [ACZ78657.1]
GH102
  Dd586_0908 [ACZ75794.1]
GH103
  Dd586_0716 [ACZ75609.1]
  Dd586_1899 [ACZ76758.1]
GH104
  Dd586_1486 [ACZ76354.1]
  Dd586_2400 [ACZ77250.1]
GH105
  Dd586_3323 [ACZ78156.1]
  Dd586_3478 [ACZ78308.1]
  Dd586_1839 [ACZ76699.1]
GH186
  Dd586_1566 [ACZ76432.1]
GHnc
  Dd586_1461 [ACZ76329.1]
  Dd586_2664 [ACZ77506.1]
  Dd586_1590 [ACZ76456.1]
GT1
  Dd586_1370 [ACZ76249.1]
  Dd586_2690 [ACZ77531.1]
GT2
  Dd586_1567 [ACZ76433.1]
  Dd586_4061 [ACZ78887.1]
  Dd586_2501 [ACZ77350.1]
  Dd586_0155 [ACZ75053.1]
  Dd586_0519 [ACZ75414.1]
  Dd586_4197 [ACZ79023.1]
  Dd586_1241 [ACZ76125.1]
  Dd586_0475 [ACZ75370.1]
  Dd586_4173 [ACZ78999.1]
  Dd586_1247 [ACZ76131.1]
GT4
  Dd586_0520 [ACZ75415.1]
  Dd586_0160 [ACZ75058.1]
  Dd586_1239 [ACZ76123.1]
  Dd586_0157 [ACZ75055.1]
  Dd586_0521 [ACZ75416.1]
  Dd586_0659 [ACZ75552.1]
  Dd586_0667 [ACZ75560.1]
  Dd586_0668 [ACZ75561.1]
  Dd586_0669 [ACZ75562.1]
  Dd586_1238 [ACZ76122.1]
  Dd586_1240 [ACZ76124.1]
  Dd586_0662 [ACZ75555.1]
  Dd586_0663 [ACZ75556.1]
  Dd586_0664 [ACZ75557.1]
GT5
  Dd586_3838 [ACZ78668.1]
GT9
  Dd586_0163 [ACZ75061.1]
  Dd586_0162 [ACZ75060.1]
  Dd586_0161 [ACZ75059.1]
  Dd586_0158 [ACZ75056.1]
GT19
  Dd586_0942 [ACZ75828.1]
GT26
  Dd586_3890 [ACZ78720.1]
GT28
  Dd586_3532 [ACZ78362.1]
GT30
  Dd586_0156 [ACZ75054.1]
GT35
  Dd586_3828 [ACZ78658.1]
  Dd586_3837 [ACZ78667.1]
GT41
  Dd586_1545 [ACZ76412.1]
GT51
  Dd586_0313 [ACZ75210.1]
  Dd586_3807 [ACZ78637.1]
  Dd586_3134 [ACZ77969.1]
GT56
  Dd586_3892 [ACZ78722.1]
GT81
  Dd586_2074 [ACZ76929.1]
GT83
  Dd586_4200 [ACZ79026.1]
GT84+GH189+GH94
  Dd586_2551 [ACZ77398.1]
GT119
  Dd586_1136 [ACZ76020.1]
  Dd586_3533 [ACZ78363.1]
GT120
  Dd586_3891 [ACZ78721.1]
GT121
  Dd586_0159 [ACZ75057.1]
GTnc
  Dd586_1249 [ACZ76133.1]
PL1
  Dd586_3085 [ACZ77920.1]
  Dd586_3790 [ACZ78620.1]
  Dd586_3788 [ACZ78618.1]
  Dd586_3083 [ACZ77918.1]
  Dd586_3084 [ACZ77919.1]
  Dd586_3789 [ACZ78619.1]
PL2
  Dd586_1962 [ACZ76819.1]
PL3
  Dd586_2937 [ACZ77772.1]
  Dd586_2002 [ACZ76858.1]
PL4
  Dd586_2097 [ACZ76952.1]
PL9
  Dd586_4161 [ACZ78987.1]
  Dd586_1488 [ACZ76356.1]
  Dd586_2245 [ACZ77096.1]
PL22
  Dd586_1940 [ACZ76797.1]
PL38
  Dd586_0314 [ACZ75211.1]
CE4
  Dd586_3274 [ACZ78107.1]
CE8
  Dd586_3087 [ACZ77922.1]
CE9
  Dd586_1158 [ACZ76042.1]
CE11
  Dd586_3526 [ACZ78356.1]
CE12
  Dd586_3086 [ACZ77921.1]
CBM48+GH13
  Dd586_3840 [ACZ78670.1]
CBM50+CBM50
  Dd586_3646 [ACZ78476.1]
CBM63
  Dd586_2061 [ACZ76917.1]
CBM108
  Dd586_2437 [ACZ77286.1]
CBMnc+GH13
  Dd586_3841 [ACZ78671.1]